A KEGG organism pathway
Organism: Moraxella bovoculi (Prokaryotes > Bacteria > other Gammaproteobacteria > Moraxella)
Projected from a reference pathway through KEGG orthologs, so not all of it need apply to this organism.

Interactions and regulation (reference wiring, genes placed by orthology)
* Key: -> activation, -| inhibition, => induced expression, =| repressed expression, --- binding, -+- dissociation, ..> indirect effect, -/- lost interaction, ... state change.
* AAX09_06265 [fruB] -> AAX09_06255 [fruA] (phosphorylation)
* AAX09_06260 [fruK] is linked to beta-D-Fructose 1,6-bisphosphate (relation type not given)

Genes
* AAX09_06265: PTS fructose transporter subunit IIA [K23993; EC 2.7.3.9, 2.7.1.202]
* AAX09_06255: PTS system fructose-specific transporter subunits IIBC [K02770; EC 2.7.1.202]
* AAX09_06260: hypothetical protein [K00882; EC 2.7.1.56]

The pathway described above: Phosphotransferase system (PTS) - Moraxella bovoculi
KEGG pathway mbl02060
Class: Environmental Information Processing > Membrane transport

The phosphoenolpyruvate (PEP)-dependent phosphotransferase system (PTS) is a major mechanism used by bacteria for uptake of carbohydrates, particularly hexoses, hexitols, and disaccharides, where the source of energy is from PEP. The PTS consists of two general components, enzyme I (EI) and histidine phosphocarrier protein (HPr), and of membrane-bound sugar specific permeases (enzymes II). Each enzyme II (EII) complex consists of one or two hydrophobic integral membrane domains (domains C and D) and two hydrophilic domains (domains A and B). EII complexes may exist as distinct proteins or as a single multidomain protein. The PTS catalyzes the uptake of carbohydrates and their conversion into their respective phosphoesters during transport. There are four successive phosphoryl transfers in the PTS. Initial autophosphorylation of EI, using PEP as a substrate, is followed by transfer of the phosphoryl group from EI to HPr. EIIA catalyzes the self-phosphoryl transfer from HPr after which the phosphoryl group is transferred to histidine or cysteine residues of EIIB. The sugar is transported through the membrane-bound EIIC and is phosphorylated by the appropriate sugar-specific EIIB.
